Aromatic amino acid biosynthesis in Thermosediminibacter oceani DSM 16646

Genome GCF_000144645.1 (Clostridia); 9 of 23 orthologous groups present.

- AroGA, 3-deoxy-D-arabino-heptulosonate 7-phosphate (DAHP) synthase (COG2876; EC 2.5.1.54): TOCE_RS03140 (WP_245523166.1, 334 aa)
- AroB, 3-dehydroquinate synthetase (COG0337; EC 4.2.3.4): TOCE_RS01850 (WP_013275190.1, 365 aa)
- AroQ, 3-dehydroquinate dehydratase (COG0757; EC 4.2.1.10): TOCE_RS11925 (WP_013276115.1, 346 aa)
- AroE, Shikimate 5-dehydrogenase (COG0169; EC 1.1.1.25): TOCE_RS07355 (WP_013276245.1, 288 aa)
- AroK, Shikimate kinase (COG0703; EC 2.7.1.71): TOCE_RS11925 (WP_013276115.1, 346 aa)
- AroA, 5-enolpyruvylshikimate-3-phosphate synthase (COG0128; EC 2.5.1.19): TOCE_RS03150 (WP_223156834.1, 431 aa)
- AroC, Chorismate synthase (COG0082; EC 4.2.3.5): TOCE_RS01845 (WP_013275189.1, 377 aa)
- AroH, Chorismate mutase AroH (COG4401; EC 5.4.99.5): TOCE_RS11900 (WP_245523151.1, 336 aa)
- TyrA, Prephenate dehydrogenase (COG0287; EC 1.3.1.12): TOCE_RS03145 (WP_013275441.1, 298 aa)
Not found in this genome: AroG1 (COG0722), AroG2 (COG3200), AroD (COG0710), AroK2 (COG1685), PheA (COG1605), PheA2 (COG0077), TrpE (COG0147), PabA (COG0512), TrpD (COG0547), TrpF (COG0135), TrpC (COG0134), TrpA (COG0159), TrpB (COG0133), TrpB2 (COG1350)
